Pathway: Glycerophospholipid metabolism - Ignicoccus pacificus
KEGG pathway ipc00564
Organism: Ignicoccus pacificus (Prokaryotes > Archaea > Thermoproteota > Ignicoccus)
Genes are placed on KEGG's reference pathway by orthology. The organism may not use every step.
Class: Metabolism > Lipid metabolism

[Reactions]
* Glycerone phosphate => sn-Glycerol 1-phosphate. sn-Glycerol 1-phosphate + NAD+ <=> Glycerone phosphate + NADH + H+ (R05679, EC 1.1.1.261). Catalysed by glycerol-1-phosphate dehydrogenase [NAD(P)+]: egsA (IPA_07015).
* sn-Glycerol 1-phosphate => 3-(O-Geranylgeranyl)-sn-glycerol 1-phosphate. Geranylgeranyl diphosphate + sn-Glycerol 1-phosphate <=> Diphosphate + 3-(O-Geranylgeranyl)-sn-glycerol 1-phosphate (R04158, EC 2.5.1.41). Catalysed by phosphoglycerol geranylgeranyltransferase: IPA_05490.
* 2,3-Bis-(O-geranylgeranyl)-sn-glycerol 1-phosphate => CDP-2,3-bis-(O-geranylgeranyl)-sn-glycerol. CTP + 2,3-Bis-(O-geranylgeranyl)-sn-glycerol 1-phosphate <=> Diphosphate + CDP-2,3-bis-(O-geranylgeranyl)-sn-glycerol (R08966, EC 2.7.7.67). Catalysed by CDP-2,3-bis-(O-geranylgeranyl)-sn-glycerol synthase: IPA_06050.
* Glycerone phosphate => sn-Glycerol 1-phosphate. sn-Glycerol 1-phosphate + NADP+ <=> Glycerone phosphate + NADPH + H+ (R05680, EC 1.1.1.261). Catalysed by glycerol-1-phosphate dehydrogenase [NAD(P)+]: egsA.
